Organism: Glycine max
Source: PlantRegMap
Method: promoter motif matches that lie in conserved elements or pass the FunTFBS conservation filter

Targets with a functional binding site (FunTFBS) (171):
Glyma.01G009400, Glyma.01G084500, Glyma.01G120500, Glyma.01G133400, Glyma.01G174700, Glyma.01G194800, Glyma.02G000500, Glyma.02G009500, Glyma.02G014900, Glyma.02G057900, Glyma.02G200400, Glyma.02G223300, Glyma.02G287600, Glyma.03G013200, Glyma.03G140900, Glyma.03G159800, Glyma.03G164300, Glyma.03G167600, Glyma.03G217800, Glyma.04G019500, Glyma.04G025000, Glyma.04G066400, Glyma.04G140300, Glyma.04G158600, Glyma.05G007400,
Glyma.05G015500, Glyma.05G037800, Glyma.05G048800, Glyma.05G110000, Glyma.05G187300, Glyma.06G025100, Glyma.06G035100, Glyma.06G067800, Glyma.06G122700, Glyma.06G131200, Glyma.06G136400, Glyma.06G152100, Glyma.06G189800, Glyma.06G206600, Glyma.06G246400, Glyma.06G309400, Glyma.07G058200, Glyma.07G060500, Glyma.07G128400, Glyma.07G156700, Glyma.07G190100, Glyma.07G211600, Glyma.07G215000, Glyma.07G215200, Glyma.07G218300,
Glyma.07G237600, Glyma.08G053500, Glyma.08G077100, Glyma.08G102000, Glyma.08G131300, Glyma.08G139300, Glyma.08G222300, Glyma.08G239500, Glyma.08G309900, Glyma.08G329300, Glyma.09G038700, Glyma.09G039800, Glyma.09G044800, Glyma.09G080900, Glyma.09G103000, Glyma.09G110400, Glyma.09G139500, Glyma.09G146200, Glyma.09G165800, Glyma.09G172500, Glyma.09G231400, Glyma.10G040700, Glyma.10G079400, Glyma.10G082000, Glyma.10G165300,
Glyma.10G190400, Glyma.10G211300, Glyma.10G242100, Glyma.10G292400, Glyma.10G292500, Glyma.10G294700, Glyma.11G008400, Glyma.11G017400, Glyma.11G050200, Glyma.11G053600, Glyma.11G066800, Glyma.11G137400, Glyma.11G152300, Glyma.11G199300, Glyma.11G234600, Glyma.11G255100, Glyma.12G005200, Glyma.12G047300, Glyma.12G089600, Glyma.12G127800, Glyma.12G173700, Glyma.12G185200, Glyma.12G197700, Glyma.12G238600, Glyma.13G090300,
Glyma.13G113300, Glyma.13G160300, Glyma.13G201300, Glyma.13G202500, Glyma.13G208200, Glyma.13G237800, Glyma.13G241700, Glyma.13G281800, Glyma.13G304300, Glyma.13G316200, Glyma.13G329100, Glyma.14G004200, Glyma.14G034200, Glyma.14G035000, Glyma.14G104500, Glyma.14G175400, Glyma.14G189500, Glyma.14G218400, Glyma.15G047400, Glyma.15G091900, Glyma.15G111600, Glyma.15G145000, Glyma.15G146800, Glyma.15G199700, Glyma.15G275000,
Glyma.15G276100, Glyma.16G021200, Glyma.16G025900, Glyma.16G027200, Glyma.16G088200, Glyma.16G153700, Glyma.16G160500, Glyma.16G195900, Glyma.17G010500, Glyma.17G037200, Glyma.17G042900, Glyma.17G046500, Glyma.17G059300, Glyma.17G089300, Glyma.17G096500, Glyma.17G131200, Glyma.17G135800, Glyma.17G191200, Glyma.17G227900, Glyma.17G257000, Glyma.18G019600, Glyma.18G035000, Glyma.18G098200, Glyma.18G099800, Glyma.18G099900,
Glyma.18G102500, Glyma.18G105900, Glyma.18G106800, Glyma.18G118300, Glyma.18G225200, Glyma.18G233700, Glyma.19G097000, Glyma.19G150900, Glyma.19G168800, Glyma.19G179500, Glyma.19G199200, Glyma.19G200300, Glyma.19G201600, Glyma.20G115800, Glyma.20G152000, Glyma.20G189000, Glyma.20G200300, Glyma.20G210500, Glyma.20G242400, Glyma.U002200, Glyma.U011900

Targets with a motif in a conserved element (604):
Glyma.01G022000, Glyma.01G023300, Glyma.01G026800, Glyma.01G031200, Glyma.01G034200, Glyma.01G045200, Glyma.01G071300, Glyma.01G072500, Glyma.01G074800, Glyma.01G089900, Glyma.01G090100, Glyma.01G096300, Glyma.01G110800, Glyma.01G115000, Glyma.01G115900, Glyma.01G144200, Glyma.01G150100, Glyma.01G150500, Glyma.01G150700, Glyma.01G163900, Glyma.01G171900, Glyma.01G191900, Glyma.01G195300, Glyma.01G200300, Glyma.01G201800,
Glyma.01G211900, Glyma.01G225600, Glyma.01G228400, Glyma.01G245000, Glyma.02G006400, Glyma.02G019200, Glyma.02G022100, Glyma.02G027500, Glyma.02G034600, Glyma.02G037700, Glyma.02G051800, Glyma.02G057600, Glyma.02G061000, Glyma.02G062300, Glyma.02G075200, Glyma.02G085700, Glyma.02G115400, Glyma.02G115700, Glyma.02G125300, Glyma.02G133400, Glyma.02G142400, Glyma.02G146600, Glyma.02G149000, Glyma.02G159400, Glyma.02G165200,
Glyma.02G185400, Glyma.02G200800, Glyma.02G212800, Glyma.02G213200, Glyma.02G213300, Glyma.02G214700, Glyma.02G215500, Glyma.02G224400, Glyma.02G233600, Glyma.02G241100, Glyma.02G248800, Glyma.02G250200, Glyma.02G251000, Glyma.02G254700, Glyma.02G257900, Glyma.02G270600, Glyma.02G272900, Glyma.02G273600, Glyma.02G300200, Glyma.02G302000, Glyma.02G305000, Glyma.03G001700, Glyma.03G005900, Glyma.03G006500, Glyma.03G019700,
Glyma.03G020700, Glyma.03G046400, Glyma.03G048000, Glyma.03G061700, Glyma.03G061900, Glyma.03G062100, Glyma.03G062400, Glyma.03G062500, Glyma.03G097000, Glyma.03G105800, Glyma.03G106200, Glyma.03G108200, Glyma.03G127800, Glyma.03G135700, Glyma.03G141300, Glyma.03G142500, Glyma.03G156500, Glyma.03G190900, Glyma.03G201800, Glyma.03G223000, Glyma.03G227900, Glyma.03G254400, Glyma.04G012700, Glyma.04G025500, Glyma.04G031300,
Glyma.04G035200, Glyma.04G050700, Glyma.04G052900, Glyma.04G053100, Glyma.04G053900, Glyma.04G062800, Glyma.04G067900, Glyma.04G091900, Glyma.04G092000, Glyma.04G103900, Glyma.04G104600, Glyma.04G111900, Glyma.04G122900, Glyma.04G137400, Glyma.04G138300, Glyma.04G142500, Glyma.04G145900, Glyma.04G152800, Glyma.04G183700, Glyma.04G190600, Glyma.04G210200, Glyma.04G210700, Glyma.04G217400, Glyma.04G223400, Glyma.04G228600,
Glyma.04G229100, Glyma.04G230000, Glyma.04G231100, Glyma.04G231200, Glyma.04G236700, Glyma.04G236800, Glyma.04G254400, Glyma.05G007700, Glyma.05G017600, Glyma.05G021300, Glyma.05G050700, Glyma.05G061100, Glyma.05G061900, Glyma.05G081300, Glyma.05G084600, Glyma.05G096300, Glyma.05G098000, Glyma.05G100700, Glyma.05G105900, Glyma.05G107500, Glyma.05G115100, Glyma.05G122500, Glyma.05G127100, Glyma.05G159500, Glyma.05G178600,
Glyma.05G181600, Glyma.05G193900, Glyma.05G213900, Glyma.05G246400, Glyma.06G001000, Glyma.06G005300, Glyma.06G019800, Glyma.06G025500, Glyma.06G026900, Glyma.06G031400, Glyma.06G037600, Glyma.06G039300, Glyma.06G040600, Glyma.06G049700, Glyma.06G051500, Glyma.06G055600, Glyma.06G056000, Glyma.06G057600, Glyma.06G069600, Glyma.06G074800, Glyma.06G093700, Glyma.06G093800, Glyma.06G105000, Glyma.06G105700, Glyma.06G118100,
Glyma.06G126000, Glyma.06G127500, Glyma.06G127600, Glyma.06G134100, Glyma.06G136800, Glyma.06G148400, Glyma.06G150900, Glyma.06G151000, Glyma.06G175500, Glyma.06G177800, Glyma.06G178700, Glyma.06G182200, Glyma.06G192300, Glyma.06G193200, Glyma.06G194900, Glyma.06G234200, Glyma.06G234400, Glyma.06G248100, Glyma.06G249800, Glyma.06G252400, Glyma.06G253800, Glyma.06G257800, Glyma.06G266600, Glyma.06G283600, Glyma.06G304400,
Glyma.06G305900, Glyma.06G309300, Glyma.06G314200, Glyma.07G011100, Glyma.07G011200, Glyma.07G029200, Glyma.07G029300, Glyma.07G035900, Glyma.07G043200, Glyma.07G056900, Glyma.07G057900, Glyma.07G058400, Glyma.07G070000, Glyma.07G074800, Glyma.07G082200, Glyma.07G082600, Glyma.07G105900, Glyma.07G138700, Glyma.07G141600, Glyma.07G144900, Glyma.07G150100, Glyma.07G163900, Glyma.07G167700, Glyma.07G173200, Glyma.07G177200,
Glyma.07G212100, Glyma.07G215100, Glyma.07G216000, Glyma.07G221200, Glyma.07G231700, Glyma.08G018400, Glyma.08G030800, Glyma.08G034000, Glyma.08G040800, Glyma.08G045600, Glyma.08G054500, Glyma.08G079000, Glyma.08G103200, Glyma.08G127700, Glyma.08G131800, Glyma.08G135300, Glyma.08G177600, Glyma.08G183400, Glyma.08G187400, Glyma.08G196400, Glyma.08G226900, Glyma.08G233800, Glyma.08G246200, Glyma.08G271700, Glyma.08G309500,
Glyma.08G314300, Glyma.08G314400, Glyma.08G317300, Glyma.08G317400, Glyma.08G333700, Glyma.08G334300, Glyma.08G335400, Glyma.08G340100, Glyma.08G344900, Glyma.08G366800, Glyma.09G000500, Glyma.09G006300, Glyma.09G009500, Glyma.09G011300, Glyma.09G018500, Glyma.09G020800, Glyma.09G067000, Glyma.09G081900, Glyma.09G097700, Glyma.09G108600, Glyma.09G113700, Glyma.09G114200, Glyma.09G121900, Glyma.09G125000, Glyma.09G127100,
Glyma.09G131400, Glyma.09G133600, Glyma.09G138100, Glyma.09G143100, Glyma.09G145500, Glyma.09G154100, Glyma.09G165200, Glyma.09G169600, Glyma.09G175100, Glyma.09G177500, Glyma.09G189200, Glyma.09G194600, Glyma.09G195800, Glyma.09G214500, Glyma.09G215700, Glyma.09G240900, Glyma.09G245300, Glyma.09G269900, Glyma.09G273400, Glyma.09G274300, Glyma.09G282900, Glyma.09G286200, Glyma.10G003400, Glyma.10G011400, Glyma.10G014200,
Glyma.10G020700, Glyma.10G024900, Glyma.10G027400, Glyma.10G029200, Glyma.10G046300, Glyma.10G048900, Glyma.10G067700, Glyma.10G069900, Glyma.10G080600, Glyma.10G081500, Glyma.10G090400, Glyma.10G130100, Glyma.10G136100, Glyma.10G163100, Glyma.10G178900, Glyma.10G180000, Glyma.10G261400, Glyma.10G279100, Glyma.10G285300, Glyma.10G295900, Glyma.11G011000, Glyma.11G015000, Glyma.11G016200, Glyma.11G034400, Glyma.11G043300,
Glyma.11G046400, Glyma.11G051300, Glyma.11G052600, Glyma.11G061600, Glyma.11G069000, Glyma.11G086300, Glyma.11G088800, Glyma.11G106900, Glyma.11G115000, Glyma.11G115400, Glyma.11G117300, Glyma.11G128300, Glyma.11G133200, Glyma.11G158400, Glyma.11G172800, Glyma.11G176900, Glyma.11G184400, Glyma.11G200100, Glyma.11G216400, Glyma.11G222600, Glyma.11G227500, Glyma.11G229700, Glyma.11G230200, Glyma.11G231400, Glyma.11G244900,
Glyma.11G248500, Glyma.12G010300, Glyma.12G027800, Glyma.12G043000, Glyma.12G043200, Glyma.12G057700, Glyma.12G071900, Glyma.12G076800, Glyma.12G093800, Glyma.12G101500, Glyma.12G112700, Glyma.12G117500, Glyma.12G139200, Glyma.12G139700, Glyma.12G141800, Glyma.12G144700, Glyma.12G150900, Glyma.12G151300, Glyma.12G156500, Glyma.12G161600, Glyma.12G182900, Glyma.12G203500, Glyma.12G206300, Glyma.12G206400, Glyma.12G210000,
Glyma.12G216300, Glyma.12G219200, Glyma.12G221400, Glyma.12G230300, Glyma.12G240400, Glyma.13G001800, Glyma.13G011200, Glyma.13G011600, Glyma.13G012100, Glyma.13G020800, Glyma.13G021100, Glyma.13G021800, Glyma.13G022700, Glyma.13G024100, Glyma.13G036800, Glyma.13G083400, Glyma.13G095500, Glyma.13G116100, Glyma.13G124600, Glyma.13G126500, Glyma.13G130900, Glyma.13G131300, Glyma.13G155000, Glyma.13G157700, Glyma.13G204200,
Glyma.13G210900, Glyma.13G236500, Glyma.13G239200, Glyma.13G245000, Glyma.13G254400, Glyma.13G258600, Glyma.13G258700, Glyma.13G272600, Glyma.13G280000, Glyma.13G311000, Glyma.13G311900, Glyma.13G312800, Glyma.13G316800, Glyma.13G318800, Glyma.13G324000, Glyma.13G327900, Glyma.13G336200, Glyma.13G354200, Glyma.13G360500, Glyma.13G367400, Glyma.13G368800, Glyma.14G003300, Glyma.14G010400, Glyma.14G012200, Glyma.14G039000,
Glyma.14G040400, Glyma.14G066400, Glyma.14G080600, Glyma.14G087600, Glyma.14G090500, Glyma.14G090600, Glyma.14G093600, Glyma.14G107700, Glyma.14G123000, Glyma.14G124000, Glyma.14G128500, Glyma.14G141500, Glyma.14G175900, Glyma.14G178800, Glyma.14G187600, Glyma.14G190100, Glyma.14G197400, Glyma.14G217600, Glyma.14G220000, Glyma.14G222100, Glyma.14G223800, Glyma.14G223900, Glyma.15G005500, Glyma.15G005900, Glyma.15G015800,
Glyma.15G043000, Glyma.15G056500, Glyma.15G072600, Glyma.15G080300, Glyma.15G094900, Glyma.15G095200, Glyma.15G095800, Glyma.15G099200, Glyma.15G108600, Glyma.15G110700, Glyma.15G115800, Glyma.15G123800, Glyma.15G124600, Glyma.15G127200, Glyma.15G139100, Glyma.15G147900, Glyma.15G148900, Glyma.15G157900, Glyma.15G163600, Glyma.15G163800, Glyma.15G177700, Glyma.15G177800, Glyma.15G190500, Glyma.15G211000, Glyma.15G226200,
Glyma.15G234300, Glyma.15G246400, Glyma.15G255800, Glyma.15G260400, Glyma.15G265100, Glyma.15G268100, Glyma.15G272900, Glyma.16G005200, Glyma.16G013300, Glyma.16G017400, Glyma.16G017700, Glyma.16G022800, Glyma.16G035100, Glyma.16G052000, Glyma.16G055400, Glyma.16G057800, Glyma.16G061100, Glyma.16G080300, Glyma.16G086300, Glyma.16G086400, Glyma.16G101200, Glyma.16G128600, Glyma.16G139600, Glyma.16G142100, Glyma.16G143500,
Glyma.16G186900, Glyma.16G204700, Glyma.16G215800, Glyma.17G002400, Glyma.17G015400, Glyma.17G038400, Glyma.17G040800, Glyma.17G053400, Glyma.17G063700, Glyma.17G064700, Glyma.17G065900, Glyma.17G077300, Glyma.17G078100, Glyma.17G082400, Glyma.17G083200, Glyma.17G090900, Glyma.17G093300, Glyma.17G120800, Glyma.17G132700, Glyma.17G135500, Glyma.17G143600, Glyma.17G153100, Glyma.17G159600, Glyma.17G177100, Glyma.17G180500,
Glyma.17G201200, Glyma.17G230100, Glyma.17G236700, Glyma.17G240400, Glyma.17G242000, Glyma.17G243400, Glyma.17G244800, Glyma.17G255000, Glyma.17G256400, Glyma.17G259000, Glyma.17G261500, Glyma.18G006200, Glyma.18G022700, Glyma.18G025700, Glyma.18G034400, Glyma.18G037000, Glyma.18G055900, Glyma.18G062500, Glyma.18G062600, Glyma.18G090000, Glyma.18G093200, Glyma.18G096800, Glyma.18G123900, Glyma.18G146400, Glyma.18G191600,
Glyma.18G191900, Glyma.18G202100, Glyma.18G211600, Glyma.18G215000, Glyma.18G216100, Glyma.18G246600, Glyma.18G248600, Glyma.18G250000, Glyma.18G258800, Glyma.18G263000, Glyma.18G288000, Glyma.19G004200, Glyma.19G006700, Glyma.19G007900, Glyma.19G008100, Glyma.19G015500, Glyma.19G018200, Glyma.19G040400, Glyma.19G046900, Glyma.19G050700, Glyma.19G083500, Glyma.19G108000, Glyma.19G130400, Glyma.19G140400, Glyma.19G140700,
Glyma.19G143600, Glyma.19G145400, Glyma.19G158800, Glyma.19G198100, Glyma.19G214400, Glyma.19G220200, Glyma.19G221700, Glyma.19G232900, Glyma.19G247400, Glyma.20G019500, Glyma.20G039600, Glyma.20G054300, Glyma.20G069700, Glyma.20G076400, Glyma.20G083500, Glyma.20G088200, Glyma.20G094700, Glyma.20G115100, Glyma.20G128400, Glyma.20G141300, Glyma.20G203600, Glyma.20G244400, Glyma.U014600, Glyma.U017500, Glyma.U017800,
Glyma.U024600, Glyma.U034200, Glyma.U038400, Glyma.U038500

Regulon: Glyma.03G116700 targets
